Organism: Rattus norvegicus (translated from human by orthology)

Regulation collected from pathway and interaction resources:
- Myog inhibits [this gene product] [SIGNOR; PMID 19631210]
- Signalling regulators without a cited paper, each activates [this gene product]: A6K6Z2, Mstn [Wang]
- Signalling regulators without a cited paper, each inhibits [this gene product]: Pou2f1 [Wang]
- A6K6Z2 induces transcription of [this gene product] [ARACNe-GTEx, DoRothEA-A, ExTRI, GEREDB, HTRI, HTRIdb, KEGG, SIGNOR, DoRothEA confidence A; PMID 15109499, 15781459, 17053067, 18226221, 18644837, 21798082]
- Foxo1 (Forkhead box protein O1) induces transcription of [this gene product] [GEREDB, SIGNOR; PMID 15109499, 15125842, 17540700, 20079455, 21798082]
- A6IQA5 induces transcription of [this gene product] [SIGNOR, TFactS; PMID 18701653, 21798082]
- Ezh2 represses transcription of [this gene product] [ExTRI, NTNU.Curated, TRRUST; PMID 21546904, 24213577]
- A0A0G2JSI8 regulates transcription of [this gene product] [HTRIdb; PMID 20610535]
- A6IUK8 regulates transcription of [this gene product] [HTRIdb; PMID 21245298]
- E2f4 regulates transcription of [this gene product] [HTRIdb; PMID 17531812]
- Foxo6 induces transcription of [this gene product] [KEGG, SIGNOR; PMID 21798082]
- Foxp3 regulates transcription of [this gene product] [HTRIdb; PMID 20554955]
- Smad4 (SMAD family member 4) induces transcription of [this gene product] [TRRUST, DoRothEA confidence D; PMID 20065949]
- Tp63 (Tumor protein 63) induces transcription of [this gene product] [HTRI, HTRIdb, DoRothEA confidence D; PMID 17521434]
- Binding partners, no direction known: A0A0G2K4X8 [BioGRID, HINT, HPRD, Lit-BM-17, SPIKE; PMID 11717410, 23414517, 16189514]; Eif3f [BioGRID, DOMINO, HINT, IntAct, Lit-BM-17, SPIKE; PMID 19073596, 18354498]

Target: A6HRK0
Identifier: A6HRK0